Organism: Saccharum spontaneum
Source: MapMan bin assignment (PLAZA 5.0)

Component (3):
Sspon.03G0007380-1A Sspon.03G0007380-2D Sspon.03G0025640-2C

Component (4):
Sspon.06G0006180-1A, Sspon.06G0006180-2B, Sspon.06G0006180-3C, Sspon.06G0006180-4D

MapMan bin: Vesicle trafficking > post-Golgi trafficking > vesicle tethering > RAB5-RAB7-dependent pathway > MON1-CCZ1 RAB7 nucleotide exchange factor complex
Identifier: 22.3.4.5.5
Parent bin: Vesicle trafficking > post-Golgi trafficking > vesicle tethering > RAB5-RAB7-dependent pathway
Child terms with annotated genes: Vesicle trafficking > post-Golgi trafficking > vesicle tethering > RAB5-RAB7-dependent pathway > MON1-CCZ1 RAB7 nucleotide exchange factor complex > component MON1/SAND (3); Vesicle trafficking > post-Golgi trafficking > vesicle tethering > RAB5-RAB7-dependent pathway > MON1-CCZ1 RAB7 nucleotide exchange factor complex > component CCZ1 (4)
